EMBL GEMs Caulobacter henricii CF287: Fatty Acid Degradation
Organism: Caulobacter henricii CF287
3 reactions and 6 genes.
The model file names no subsystems; reactions are grouped by the subsystem or pathway that their identifiers have in BiGG, VMH, KEGG or MetaCyc, so a group may be only a fragment of its pathway.

1. Acyl-CoA dehydrogenase (butanoyl-CoA), EC 1.3.99.2
   Crotonoyl-CoA + H+ + Nicotinamide adenine dinucleotide - reduced → Butanoyl-CoA + Nicotinamide adenine dinucleotide  (cytosol)
   Genes: WP_035074167.1 or WP_035076147.1 or WP_035080621.1

2. Acyl-CoA dehydrogenase (hexanoyl-CoA), EC 1.3.1.44
   H+ + Trans-Hex-2-enoyl-CoA + Nicotinamide adenine dinucleotide - reduced → Hexanoyl-CoA (n-C6:0CoA) + Nicotinamide adenine dinucleotide  (cytosol)
   Genes: WP_035070438.1 or WP_035080621.1

3. Fatty acid  CoA ligase  tetradecanoate
   ATP + Coenzyme A + Tetradecanoate (n-C14:0) → AMP + Diphosphate + Tetradecanoyl-CoA (n-C14:0CoA)  (cytosol)
   Genes: WP_035070293.1 or WP_035079877.1